A KEGG organism pathway
Organism: Cellulophaga omnivescoria (Prokaryotes > Bacteria > Bacteroidota > Cellulophaga)
Projected from a reference pathway through KEGG orthologs, so not all of it need apply to this organism.
Only part of this genome's gene assignments is listed here.

Reaction sequence 1 (genes listed for only part of it)
1) Acetyl-CoA => Pyruvate. Reaction R01196 or R10866.
2) Pyruvate => Phosphoenolpyruvate. Reaction R00199 or R00206.
3) Phosphoenolpyruvate => Oxaloacetate. Reaction R00345.
  Alternative to steps 2-3: Pyruvate => Oxaloacetate. ATP + Pyruvate + HCO3- <=> ADP + Orthophosphate + Oxaloacetate (R00344, EC 6.4.1.1). Catalysed by pyruvate carboxylase: PBN93_02800.
4) Oxaloacetate => (S)-Malate. (S)-Malate + NAD+ <=> Oxaloacetate + NADH + H+ (R00342, EC 1.1.1.37). Catalysed by malate dehydrogenase: PBN93_11415.
5) (S)-Malate <=> Fumarate. (S)-Malate <=> Fumarate + H2O (R01082, EC 4.2.1.2). Catalysed by fumarate hydratase, class II: fumC (PBN93_13545).
6) Fumarate <=> Succinate. Quinone + Succinate <=> Hydroquinone + Fumarate (R02164, EC 1.3.5.1). Catalysed by succinate dehydrogenase flavoprotein subunit: PBN93_06950; succinate dehydrogenase iron-sulfur subunit: PBN93_06955; succinate dehydrogenase cytochrome b subunit: PBN93_06945.
7) Succinate => Succinyl-CoA. ATP + Succinate + CoA <=> ADP + Orthophosphate + Succinyl-CoA (R00405, EC 6.2.1.5). Catalysed by succinyl-CoA synthetase alpha subunit: sucD (PBN93_14845); succinyl-CoA synthetase beta subunit: sucC (PBN93_00500).
8) Succinyl-CoA => 2-Oxoglutarate. Reaction R01197.
9) 2-Oxoglutarate => Isocitrate. Isocitrate + NADP+ <=> 2-Oxoglutarate + CO2 + NADPH + H+ (R00267, EC 1.1.1.42). Catalysed by isocitrate dehydrogenase: PBN93_00075.
10) Isocitrate => cis-Aconitate. Isocitrate <=> cis-Aconitate + H2O (R01900, EC 4.2.1.3). Catalysed by aconitate hydratase A / 2-methylisocitrate dehydratase: PBN93_02355.
11) cis-Aconitate => Citrate. Citrate <=> cis-Aconitate + H2O (R01325, EC 4.2.1.3). Catalysed by aconitate hydratase A / 2-methylisocitrate dehydratase: PBN93_02355.
12) Citrate => (3S)-Citryl-CoA. Reaction R01322.
13) (3S)-Citryl-CoA => Oxaloacetate + Acetyl-CoA. Reaction R00354.

Further reactions
  Acetyl-CoA => Malonyl-CoA. ATP + Acetyl-CoA + HCO3- <=> ADP + Orthophosphate + Malonyl-CoA (R00742, EC 6.4.1.2). Catalysed by acetyl-CoA carboxylase, biotin carboxylase subunit: accC (PBN93_06195), accC (PBN93_12150); acetyl-CoA carboxylase carboxyl transferase subunit alpha: PBN93_01570; acetyl-CoA carboxylase carboxyl transferase subunit beta: accD (PBN93_03260); acetyl-CoA carboxylase biotin carboxyl carrier protein: accB (PBN93_06200).
  (S)-Methylmalonyl-CoA => (R)-Methylmalonyl-CoA. (R)-Methylmalonyl-CoA <=> (S)-Methylmalonyl-CoA (R02765, EC 5.1.99.1). Catalysed by methylmalonyl-CoA/ethylmalonyl-CoA epimerase: mce (PBN93_06320).
  Acetoacetyl-CoA => Acetyl-CoA. 2 Acetyl-CoA <=> CoA + Acetoacetyl-CoA (R00238, EC 2.3.1.9). Catalysed by acetyl-CoA C-acetyltransferase: PBN93_12135.
  5,10-Methylenetetrahydrofolate => 5-Methyltetrahydrofolate. 5-Methyltetrahydrofolate + NAD+ <=> 5,10-Methylenetetrahydrofolate + NADH + H+ (R07168, EC 1.5.1.54). Catalysed by methylenetetrahydrofolate reductase (NADH): metF (PBN93_09825).
  Acetate => Acetyl-CoA. ATP + Acetate + CoA <=> AMP + Diphosphate + Acetyl-CoA (R00235, EC 6.2.1.1). Catalysed by acetyl-CoA synthetase: acs (PBN93_09460).

Name of this pathway: Carbon fixation pathways in prokaryotes - Cellulophaga omnivescoria
KEGG pathway comn00720
Class: Metabolism > Energy metabolism
